# Efferocytosis - Cupriavidus oxalaticus
KEGG pathway cox04148
Organism: Cupriavidus oxalaticus (Prokaryotes > Bacteria > Betaproteobacteria > Cupriavidus)
Projected from a reference pathway through KEGG orthologs, so not all of it need apply to this organism.
Class: Cellular Processes > Transport and catabolism

Genes:
  rocF (E0W60_01735): arginase [K01476; EC 3.5.3.1]
  petA (E0W60_26145): ubiquinol-cytochrome c reductase iron-sulfur subunit [K00411; EC 7.1.1.8]
